Organism: Massarina eburnea CBS 473.64. Proteins placed by automatic annotation (unreviewed entries).

Sub-pathway: L-kynurenine from L-tryptophan
Step 2 of 2: arylformamidase (EC 3.5.1.9). Genes: P280DRAFT_49769 (A0A6A6RW94)
  N-formyl-L-kynurenine + H2O = L-kynurenine + formate + H(+) [RHEA:13009]

Pathway: L-tryptophan degradation via kynurenine pathway (amino-acid degradation) in Massarina eburnea CBS 473.64.
